Nucleotide metabolism > purines > extracellular ATP > adenosine proton symporter (ENT3)
Utricularia gibba, MapMan bin assignment (PLAZA 5.0)

Identifier: 6.1.6.3
Parent bin: Nucleotide metabolism > purines > extracellular ATP

Genes assigned to this bin (3):
- unitig_21.g20227
- unitig_61.g26111
- unitig_62.g23520
